Glycine, serine and threonine metabolism - Mycobacteroides sp. PCS013
KEGG pathway myy00260
Organism: Mycobacteroides sp. PCS013
Genes are placed on KEGG's reference pathway by orthology. The organism may not use every step.
Only part of this genome's gene assignments is listed here.
Class: Metabolism > Amino acid metabolism

[Serine biosynthesis, glycerate-3P => serine (module M00020, partly present)]
Step 1: 3-Phospho-D-glycerate <=> 3-Phosphonooxypyruvate. Reaction R01513.
Step 2: 3-Phosphonooxypyruvate <=> O-Phospho-L-serine. O-Phospho-L-serine + 2-Oxoglutarate <=> 3-Phosphonooxypyruvate + L-Glutamate (R04173, EC 2.6.1.52). Catalysed by phosphoserine aminotransferase: serC (RHO23_00210).
Step 3: O-Phospho-L-serine => L-Serine. O-Phospho-L-serine + H2O <=> L-Serine + Orthophosphate (R00582, EC 3.1.3.3). Catalysed by phosphoserine phosphatase: serB (RHO23_12480).

[Glycine cleavage system (module M00621, partly present)]
Step 1: Glycine + Lipoylprotein => [Protein]-S8-aminomethyldihydrolipoyllysine + CO2. Reaction R03425.
Step 2: [Protein]-S8-aminomethyldihydrolipoyllysine + Tetrahydrofolate <=> Dihydrolipoylprotein + 5,10-Methylenetetrahydrofolate + Ammonia (R04125, EC 2.1.2.10). Catalysed by glycine cleavage system T protein (aminomethyltransferase): gcvT (RHO23_05250).
Step 3: Dihydrolipoylprotein => Lipoylprotein. Dihydrolipoylprotein + NAD+ <=> Lipoylprotein + NADH + H+ (R03815, EC 1.8.1.4). Catalysed by dihydrolipoyl dehydrogenase: lpdA (RHO23_17430).
Step 4: From the substrate of step 2: Glycine + Tetrahydrofolate => Ammonia + 5,10-Methylenetetrahydrofolate. Glycine + Tetrahydrofolate + NAD+ <=> 5,10-Methylenetetrahydrofolate + Ammonia + CO2 + NADH + H+ (R01221, EC 1.4.1.27). Catalysed by dihydrolipoyl dehydrogenase: lpdA; glycine cleavage system T protein (aminomethyltransferase): gcvT.

[Further reactions]
L-2,4-Diaminobutanoate => N(gamma)-Acetyldiaminobutyrate. L-2,4-Diaminobutanoate + Acetyl-CoA <=> N(gamma)-Acetyldiaminobutyrate + CoA (R06978, EC 2.3.1.178). Catalysed by L-2,4-diaminobutyric acid acetyltransferase: ectA (RHO23_06490).
L-Homoserine => O-Phospho-L-homoserine. ATP + L-Homoserine <=> ADP + O-Phospho-L-homoserine (R01771, EC 2.7.1.39). Catalysed by homoserine kinase: thrB (RHO23_03055).
L-Serine => Pyruvate. L-Serine <=> Pyruvate + Ammonia (R00220, EC 4.3.1.19). Catalysed by threonine dehydratase: ilvA (RHO23_01860), ilvA (RHO23_08640).
L-Threonine => 2-Oxobutanoate. L-Threonine <=> 2-Oxobutanoate + Ammonia (R00996, EC 4.3.1.19). Catalysed by threonine dehydratase: ilvA.
